Pentose phosphate pathway in Schinkia azotoformans LMG 9581

Class: Carbohydrate degradation. Proteins placed by automatic annotation (unreviewed entries).

Sub-pathway: D-glyceraldehyde 3-phosphate and beta-D-fructose 6-phosphate from D-ribose 5-phosphate and D-xylulose 5-phosphate (non-oxidative stage)
Step 2 of 3: transaldolase (EC 2.2.1.2). Genes: tal (BAZO_19398, K6D4I0)
  D-sedoheptulose 7-phosphate + D-glyceraldehyde 3-phosphate = D-erythrose 4-phosphate + beta-D-fructose 6-phosphate [RHEA:17053]
